Pathway: Bacterial secretion system - Dechloromonas sp. HYN0024
KEGG pathway dey03070
Organism: Dechloromonas sp. HYN0024 (Prokaryotes > Bacteria > Betaproteobacteria > Dechloromonas)
Genes are placed on KEGG's reference pathway by orthology. The organism may not use every step.
Class: Environmental Information Processing > Membrane transport

[Genes]
- HYN24_10600: TolC family protein [K12340]
- HYN24_14680: channel protein TolC [K12340]
- HYN24_08980: general secretion pathway protein GspD [K02453]
- HYN24_14005: general secretion pathway protein GspD [K02453]
- HYN24_09005: type II secretion system F family protein [K02455]
- HYN24_14035: type II secretion system F family protein [K02455]
- HYN24_08970: type II secretion system protein [K02456]
- HYN24_08975: type II secretion system protein [K02456]
- gspG (HYN24_09010): type II secretion system protein GspG [K02456]
- HYN24_13995: prepilin-type N-terminal cleavage/methylation domain-containing protein [K02456]
- HYN24_14000: type II secretion system protein [K02456]
- gspG (HYN24_14040): type II secretion system protein GspG [K02456]
- HYN24_09000: type II/IV secretion system protein [K02454; EC 7.4.2.8]
- HYN24_10670: type II/IV secretion system protein [K02454; EC 7.4.2.8]
- HYN24_14030: type II/IV secretion system protein [K02454; EC 7.4.2.8]
- secD (HYN24_11825): protein translocase subunit SecD [K03072]
- secF (HYN24_11830): protein translocase subunit SecF [K03074]
- secE (HYN24_01530): preprotein translocase subunit SecE [K03073]
- secG (HYN24_11200): preprotein translocase subunit SecG [K03075]
- secY (HYN24_01695): preprotein translocase subunit SecY [K03076]
- yajC (HYN24_11820): preprotein translocase subunit YajC [K03210]
- yidC (HYN24_15705): membrane protein insertase YidC [K03217]
- secA (HYN24_12805): preprotein translocase subunit SecA [K03070; EC 7.4.2.8]
- ftsY (HYN24_13690): signal recognition particle-docking protein FtsY [K03110]
- secB (HYN24_02640): protein-export chaperone SecB [K03071]
- HYN24_02780: signal recognition particle protein [K03106; EC 3.6.5.4]
- tatA (HYN24_12305): Sec-independent protein translocase subunit TatA [K03116]
- tatB (HYN24_12300): twin-arginine translocase subunit TatB [K03117]
- tatC (HYN24_12295): twin-arginine translocase subunit TatC [K03118]
